One subsystem of Agreia_sp__Leaf335_SEED_model (roschlec/phdproject), a genome-scale metabolic model of Agreia sp. Leaf335: 9 reactions and 10 genes.
The model file names no subsystems; reactions are grouped by the subsystem or pathway that their identifiers have in BiGG, VMH, KEGG or MetaCyc, so a group may be only a fragment of its pathway.

1. D-erythrose 4-phosphate:NAD+ oxidoreductase, EC 1.2.1.72
   H2O + NAD + D-Erythrose4-phosphate => NADH + 2 H+ + 4-Phosphoerythronate  (cytosol_0)
   Genes: fig|1736340.4.peg.1328

2. ATP:pyridoxal 5'-phosphotransferase, EC 2.7.1.35
   ATP + Pyridoxal <=> ADP + Pyridoxal phosphate + H+  (cytosol_0)
   Genes: fig|1736340.4.peg.1617

3. O-Phospho-4-hydroxy-L-threonine phospho-lyase (adding water), EC 4.2.3.1
   H2O + 4-(Phosphonooxy)-threonine => Phosphate + 4-Hydroxy-L-threonine  (cytosol_0)
   Genes: fig|1736340.4.peg.1618

4. ATP pyridoxine 5 phosphotransferase, EC 2.7.1.-, 2.7.1.35
   ATP + Pyridoxol <=> ADP + H+ + Pyridoxine phosphate  (cytosol_0)
   Genes: fig|1736340.4.peg.1617

5. Pyridoxine 5-phosphate:oxygen oxidoreductase (deaminating), EC 1.4.3.5
   O2 + Pyridoxine phosphate => Pyridoxal phosphate + H2O2  (cytosol_0)
   Genes: fig|1736340.4.peg.3050 or fig|1736340.4.peg.3360 or fig|1736340.4.peg.2010 or fig|1736340.4.peg.887

6. ATP:pyridoxal 5'-phosphotransferase, EC 2.7.1.35
   ATP + PM <=> ADP + H+ + Pyridoxamine phosphate  (cytosol_0)
   Genes: fig|1736340.4.peg.1617

7. Pyridoxamine-5'-phosphate:oxygen oxidoreductase (deaminating), EC 1.4.3.5
   H2O + O2 + Pyridoxamine phosphate => NH3 + Pyridoxal phosphate + H2O2  (cytosol_0)
   Genes: fig|1736340.4.peg.2010 or fig|1736340.4.peg.887 or fig|1736340.4.peg.3360 or fig|1736340.4.peg.3050

8. Pyridoxal 5 phosphate synthase
   L-Glutamine + Glyceraldehyde3-phosphate + D-Ribulose5-phosphate => 3 H2O + Phosphate + Pyridoxal phosphate + L-Glutamate + H+  (cytosol_0)
   Genes: fig|1736340.4.peg.1407 or fig|1736340.4.peg.1408

9. O-Phospho-4-hydroxy-L-threonine:2-oxoglutarate aminotransferase, EC 2.6.1.52
   2-Oxoglutarate + 4-(Phosphonooxy)-threonine <=> L-Glutamate + 2-Oxo-3-hydroxy-4-phosphobutanoate  (cytosol_0)
   Genes: fig|1736340.4.peg.2829

Genes: fig|1736340.4.peg.1328, fig|1736340.4.peg.2010, fig|1736340.4.peg.887, fig|1736340.4.peg.3360, fig|1736340.4.peg.3050, fig|1736340.4.peg.1617, fig|1736340.4.peg.1618, fig|1736340.4.peg.1407, fig|1736340.4.peg.1408, fig|1736340.4.peg.2829

Subsystem: Vitamin B6 metabolism